Tetrahydrofolate interconversion in Parvularcula dongshanensis

Class: One-carbon metabolism. Proteins placed by automatic annotation (unreviewed entries).

Member: glycine hydroxymethyltransferase (EC 2.1.2.1); D-alanine 2-hydroxymethyltransferase (EC 2.1.2.7). Genes: glyA (GGQ59_000205, A0A840I026)
  (6R)-5,10-methylene-5,6,7,8-tetrahydrofolate + glycine + H2O = (6S)-5,6,7,8-tetrahydrofolate + L-serine [RHEA:15481]
  (6R)-5,10-methylene-5,6,7,8-tetrahydrofolate + D-alanine + H2O = 2-methylserine + (6S)-5,6,7,8-tetrahydrofolate [RHEA:10064]
Member: methylenetetrahydrofolate reductase (NADH) (EC 1.5.1.54); methylenetetrahydrofolate reductase [NAD(P)H] (EC 1.5.1.20). Genes: GGQ59_001531 (A0A840I2P8)
  (6S)-5-methyl-5,6,7,8-tetrahydrofolate + NAD(+) = (6R)-5,10-methylene-5,6,7,8-tetrahydrofolate + NADH + H(+) [RHEA:19821]
Member: methylenetetrahydrofolate dehydrogenase (NADP(+)) (EC 1.5.1.5); methenyltetrahydrofolate cyclohydrolase (EC 3.5.4.9). Genes: folD (GGQ59_001585, A0A840I466)
  (6R)-5,10-methylene-5,6,7,8-tetrahydrofolate + NADP(+) = (6R)-5,10-methenyltetrahydrofolate + NADPH [RHEA:22812]
  (6R)-5,10-methenyltetrahydrofolate + H2O = (6R)-10-formyltetrahydrofolate + H(+) [RHEA:23700]
